Organism: Calypte anna. Proteins placed by automatic annotation (unreviewed entries).

Member: prostaglandin-E synthase (EC 5.3.99.3). Genes: N300_09271 (A0A091HV49)
  prostaglandin H2 = prostaglandin E2 [RHEA:12893]
  prostaglandin H2 = (12S)-hydroxy-(5Z,8E,10E)-heptadecatrienoate + malonaldehyde [RHEA:48644]
Member. Genes: N300_09363 (A0A091IHC5), N300_14684 (A0A091IIL2)
  (9Z,12Z)-octadecadienoate + AH2 + O2 = (9R)-hydroxy-(10E,12Z)-octadecadienoate + A + H2O [RHEA:75447]
  (9Z,12Z)-octadecadienoate + AH2 + O2 = (9S)-hydroxy-(10E,12Z)-octadecadienoate + A + H2O [RHEA:75459]
  (9Z,12Z)-octadecadienoate + AH2 + O2 = (13S)-hydroxy-(9Z,11E)-octadecadienoate + A + H2O [RHEA:75451]
  (9Z,12Z)-octadecadienoate + AH2 + O2 = (13R)-hydroxy-(9Z,11E)-octadecadienoate + A + H2O [RHEA:75455]

Pathway: prostaglandin biosynthesis (lipid metabolism) in Calypte anna.
